One subsystem of Gut microbiome atlas model msp_0927, a genome-scale metabolic model of unclassified Erysipelatoclostridium (metagenomic species pangenome msp_0927): 15 reactions.
The model file names no subsystems; reactions are grouped by the subsystem or pathway that their identifiers have in BiGG, VMH, KEGG or MetaCyc, so a group may be only a fragment of its pathway.

1. L-Serine hydro-lyase (adding indoleglycerol-phosphate), EC 4.2.1.20
   L-Serine + indol => H2O + L-Tryptophan  (cytosol)

2. L-Aspartate:2-oxoglutarate aminotransferase, EC 2.6.1.57, 2.6.1.78
   Oxaloacetate + Pretyrosine <=> L-Aspartate + Prephenate  (cytosol)

3. Prephenate:NAD+ oxidoreductase(decarboxylating), EC 1.3.1.12, 1.3.1.43, 1.3.1.52
   NAD + Prephenate => NADH + CO2 + p-hydroxyphenylpyruvate  (cytosol)

4. Phosphoenolpyruvate:D-erythrose-4-phosphate, EC 2.5.1.54, 4.1.2.15
   H2O + Phosphoenolpyruvate + D-Erythrose4-phosphate => Phosphate + H+ + DAHP  (cytosol)

5. 2-Dehydro-3-deoxy-D-arabino-heptonate 7-phosphate phosphate-lyase, EC 4.2.3.4, 4.6.1.3
   DAHP => Phosphate + H+ + 5-Dehydroquinate  (cytosol)

6. 3-Dehydroquinate hydro-lyase, EC 4.2.1.10
   5-Dehydroquinate => H2O + 3-Dehydroshikimate  (cytosol)

7. Shikimate:NADP+ 5-oxidoreductase, EC 1.1.1.25, 1.1.1.282
   NADP + Shikimate <=> NADPH + H+ + 3-Dehydroshikimate  (cytosol)

8. (1S,2R)-1-C-(indol-3-yl)glycerol 3-phosphate, EC 4.1.2.8, 4.2.1.20
   Glyceraldehyde3-phosphate + indol => Indoleglycerol phosphate  (cytosol)

9. ATP:shikimate 3-phosphotransferase, EC 2.7.1.71
   ATP + Shikimate => ADP + 3-phosphoshikimate  (cytosol)

10. Phosphoenolpyruvate:3-phosphoshikimate, EC 2.5.1.19
   Phosphoenolpyruvate + 3-phosphoshikimate <=> Phosphate + H+ + 5-O--1-Carboxyvinyl-3-phosphoshikimate  (cytosol)

11. 5-O-(1-Carboxyvinyl)-3-phosphoshikimate phosphate-lyase, EC 4.2.3.5
   5-O--1-Carboxyvinyl-3-phosphoshikimate => Phosphate + H+ + Chorismate  (cytosol)

12. Chorismate pyruvate-lyase (amino-accepting), EC 4.1.3.27
   NH3 + Chorismate => H2O + Pyruvate + H+ + Anthranilate  (cytosol)

13. N-(5-Phospho-D-ribosyl)anthranilate:pyrophosphate, EC 2.4.2.18
   Anthranilate + PRPP => PPi + N-5-phosphoribosyl-anthranilate  (cytosol)

14. Chorismate pyruvate-lyase (amino-accepting), EC 4.1.3.27
   L-Glutamine + Chorismate => Pyruvate + L-Glutamate + H+ + Anthranilate  (cytosol)

15. 1-(2-Carboxyphenylamino)-1-deoxy-D-ribulose-5-phosphate, EC 4.1.1.48
   H+ + 1-(2-carboxyphenylamino)-1-deoxyribulose 5-phosphate => H2O + CO2 + Indoleglycerol phosphate  (cytosol)

Subsystem: Phenylalanine, tyrosine and tryptophan biosynthesis